EMBL GEMs Lactobacillus perolens DSM 12744: Murein Recycling
Organism: Lactobacillus perolens DSM 12744
6 reactions and 1 gene.
The model file names no subsystems; reactions are grouped by the subsystem or pathway that their identifiers have in BiGG, VMH, KEGG or MetaCyc, so a group may be only a fragment of its pathway.

1. Murein lytic transglycosylase (murein4p4p) (periplasm)
   Two linked disacharide tetrapeptide murein units (uncrosslinked, middle of chain) → 2 N-Acetyl-D-glucosamine(anhydrous)N-Acetylmuramyl-tetrapeptide  (periplasm)

2. N-Acetyl-D-glucosamine(anhydrous)N-Acetylmuramyl-tetrapeptide amidase (periplasm)
   N-Acetyl-D-glucosamine(anhydrous)N-Acetylmuramyl-tetrapeptide + H2O → L-alanine-D-glutamate-meso-2,6-diaminoheptanedioate-D-alanine + N-Acetyl-D-glucosamine(anhydrous)N-Acetylmuramic acid  (periplasm)

3. GlcNAc-anhMurNAc transport in via proton symport (periplasm)
   N-Acetyl-D-glucosamine(anhydrous)N-Acetylmuramic acid [periplasm] + H+ [periplasm] → N-Acetyl-D-glucosamine(anhydrous)N-Acetylmuramic acid [cytosol] + H+ [cytosol]

4. N-Acetyl-D-glucosamine(anhydrous)N-Acetylmuramyl beta -1,4-N-acetylglucosaminidase
   N-Acetyl-D-glucosamine(anhydrous)N-Acetylmuramic acid + H2O → N-Acetyl-D-glucosamine + 1,6-anhydrous-N-Acetylmuramate  (cytosol)

5. N-acetylglucosamine kinase, EC 2.7.1.59
   N-Acetyl-D-glucosamine + ATP → N-Acetyl-D-glucosamine 6-phosphate + ADP + H+  (cytosol)
   Genes: WP_057818884.1

6. 1,6-anhydrous-N-Acetylmuramate kinase
   1,6-anhydrous-N-Acetylmuramate + ATP + H2O → N-acetylmuramate 6-phosphate + ADP + H+  (cytosol)